One subsystem of 1380685.3 (emmamglass/ProbioticsAndWomensHealth), a genome-scale metabolic model of Kroppenstedtia pulmonis: 6 reactions and 13 genes.
The model file names no subsystems; reactions are grouped by the subsystem or pathway that their identifiers have in BiGG, VMH, KEGG or MetaCyc, so a group may be only a fragment of its pathway.
The model names genes by KEGG entries, such as mmet:MCMEM_1022. These are probably homologs, not this organism's own genes.

reaction | equation | compartment | EC | gene rule | PMID
Acylamide aminohydrolase | Benzamide + H2O → Benzoate + NH3 | cytosol | 3.5.1.4 | mmet:MCMEM_1022 or kpul:GXN76_05040 or lagg:B0E33_10030 or kpul:GXN76_14195 or kpul:GXN76_01585 or vei:Veis_0353 | -
vanillin:NAD oxidoreductase | Vanillin + H2O + NAD ⇌ Vanillate + NADH + 2 H+ | cytosol | 1.2.1.67 | pstg:E8M01_18255 or kpul:GXN76_11575 | -
Benzoyl phosphate phosphohydrolase | Benzoyl phosphate + H2O → Phosphate + H+ + Benzoate | cytosol | 3.6.1.7 | kpul:GXN76_07815 | -
4-Nitrophenylphosphatase | 4-Nitrophenyl phosphate + H2O ⇌ PNP + Phosphate | cytosol | 3.1.3.1, 3.1.3.2, 3.1.3.41 | psub:Pelsub_P1846 or kpul:GXN76_04060 or ppc:HMPREF9154_1852 | -
rxn07541 | o-Nitrobenzoate + 2 NADPH + 2 H+ ⇌ o-Hydroxylaminobenzoate + H2O + 2 NADP | cytosol | 1.7.1.- | ag:BAF56676 | -
Anthranilate,Nadph:Oxygen Oxidoreductase (3-Hydroxylating, Deaminating) | NADPH + O2 + 2 H+ + Anthranilate → NADP + NH3 + 2,3-Dihydroxybenzoate | cytosol | 1.14.13.35 | - | -

Subsystem: Aminobenzoate degradation